Porphyrin and chlorophyll metabolism in Acinetobacter sp. (strain JCM 1667 / KCTC 23045 / DR1)
Subsystem of Path2Models BMID000000141818, a genome-scale metabolic model of Acinetobacter sp. (strain JCM 1667 / KCTC 23045 / DR1). It holds 23 reactions and 17 genes.
The model assigns no subsystems; reactions are grouped by the KEGG pathway of their KEGG reaction, so a group may be only a fragment of its pathway. Arrows are two-way because the pipeline did not curate directions.

reaction | equation | compartment | EC | gene rule | PMID
MNXR55622_i: protoheme IX farnesyltransferase | H2O + heme b + Farnesyl diphosphate ⇌ diphosphate(3-) + ferroheme o | intracellular | 2.5.1.- | cyoE [AOLE_06305] | -
MNXR48752_i: L-glutamate:tRNA(Glu) ligase (AMP-forming) | ATP + L-glutamate + tRNA(Glu) ⇌ diphosphate(3-) + AMP + L-glutamyl-tRNA(Glu) | intracellular | 6.1.1.17, 6.1.1.24 | gltX [AOLE_01405] | -
MNXR48203_i: L-glutamate-semialdehyde: NADP+ oxidoreductase(L-glutamyl-tRNA(Glu)-forming) | H(+) + NADPH + L-glutamyl-tRNA(Glu) ⇌ (S)-4-amino-5-oxopentanoic acid zwitterion + NADP(+) + tRNA(Glu) | intracellular | 1.2.1.70 | hemA [AOLE_15500] | -
MNXR2422_i: (S)-4-Amino-5-oxopentanoate 4,5-aminomutase | 5-aminolevulinate ⇌ (S)-4-amino-5-oxopentanoic acid zwitterion | intracellular | 5.4.3.8 | hemL [AOLE_04825] | -
MNXR356_i: R05222 | H(+) + GTP + adenosylcobinamide phosphate(1-) ⇌ diphosphate(3-) + adenosylcobinamide-GDP | intracellular | 2.7.7.62 | cobU [AOLE_10505] | -
MNXR496_i: R05223 | H(+) + GMP(3-) + adenosylcobalamin ⇌ adenosylcobinamide-GDP + alpha-ribazole | intracellular | 2.7.8.26 | AOLE_RS10525 [AOLE_10485] | -
MNXR4671_i: R04594 | alpha-ribazole + phosphate ⇌ alpha-ribazole 5'-phosphate(2-) + H2O | intracellular | 3.1.3.73 | AOLE_RS10535 [AOLE_10495] | -
MNXR3837_i: Nicotinate-nucleotide:dimethylbenzimidazole phospho-D-ribosyltransferase | H(+) + alpha-ribazole 5'-phosphate(2-) + nicotinate ⇌ 5,6-dimethylbenzimidazole + nicotinate beta-D-ribonucleotide | intracellular | 2.4.2.21 | cobT [AOLE_10500] | -
MNXR55401_i: protoheme ferro-lyase (protoporphyrin-forming) | 2 H(+) + heme b ⇌ Fe(2+) + Protoporphyrin | intracellular | 4.99.1.1 | hemH [AOLE_17520] | -
MNXR55914_i: S-Adenosyl-L-methionine:uroporphyrin-III C-methyltransferase | H(+) + 2 H(+) + siroheme ⇌ Fe(2+) + sirohydrochlorin | intracellular | 4.99.1.4 | cysG [AOLE_03580] | -
MNXR32398_i: S-Adenosyl-L-methionine:uroporphyrin-III C-methyltransferase | H(+) + NADH(2-) + sirohydrochlorin ⇌ NAD(+) + dihydrosirohydrochlorin | intracellular | 1.3.1.76, 2.1.1.107 | cysG [AOLE_03580] | -
MNXR32574_i: S-adenosyl-L-methionine:uroporphyrin-III C-methyltransferase | H(+) + 2 S-adenosyl-L-homocysteine + dihydrosirohydrochlorin ⇌ 2 S-adenosyl-L-methionine + uroporphyrinogen III(8-) | intracellular | 2.1.1.107 | cysG [AOLE_03580] | -
MNXR1273_i: coproporphyrinogen-III:S-adenosyl-L-methionine oxidoreductase(decarboxylating) | 2 CO(2) + 2 5'-deoxyadenosine + protoporphyrinogen(2-) + 2 L-methionine zwitterion ⇌ 2 S-adenosyl-L-methionine + coproporphyrinogen III(4-) | intracellular | 1.3.99.22 | hemW [AOLE_17450] or hemF [AOLE_01945] | -
MNXR1272_i: Coproporphyrinogen:oxygen oxidoreductase(decarboxylating) | 2 H(+) + dioxygen + coproporphyrinogen III(4-) ⇌ 2 CO(2) + 2 H2O + protoporphyrinogen(2-) | intracellular | 1.3.3.3 | hemF [AOLE_01945] or hemW [AOLE_17450] | -
MNXR5288_i: Uroporphyrinogen-III carboxy-lyase | 4 H(+) + uroporphyrinogen III(8-) ⇌ 4 CO(2) + coproporphyrinogen III(4-) | intracellular | 4.1.1.37 | hemE [AOLE_05200] | -
MNXR5289_i: Uroporphyrinogen I carboxy-lyase | 4 H(+) + uroporphyrinogen I ⇌ 4 CO(2) + coproporphyrinogen I | intracellular | 4.1.1.37 | hemE [AOLE_05200] | -
MNXR5287_i: Hydroxymethylbilane hydro-lyase(cyclizing) | H2O + uroporphyrinogen III(8-) ⇌ preuroporphyrinogen(8-) | intracellular | 4.2.1.75 | AOLE_RS18145 [AOLE_18090] | -
MNXR2980_i: porphobilinogen:(4-[2-carboxyethyl]-3-[carboxymethyl]pyrrol-2-yl)methyltransferase (hydrolysing) | H2O + 4 porphobilinogen(1-) ⇌ 4 NH4(+) + preuroporphyrinogen(8-) | intracellular | 2.5.1.61, 4.2.1.24, 4.3.1.8 | hemC [AOLE_18095] | -
MNXR4380_i: 5-aminolevulinate hydro-lyase (adding 5-aminolevulinate and cyclizing; porphobilinogen-forming) | H(+) + 2 H2O + porphobilinogen(1-) ⇌ 2 5-aminolevulinate | intracellular | 4.2.1.24 | hemB [AOLE_15175] | -
MNXR55175_i: ATP:cob(I)yrinic acid-a,c-diamide Cobeta-adenosyltransferase | H(+) + ATP + Cob(I)yrinate a,c diamide ⇌ adenosylcob(III)yrinate a,c-diamide + triphosphate(4-) | intracellular | 2.5.1.17 | AOLE_RS02945 [AOLE_02845] | -
MNXR1053_i: ATP:cobinamide Cobeta-adenosyltransferase | H(+) + cob(I)inamide + ATP ⇌ triphosphate(4-) + adenosylcobinamide | intracellular | 2.5.1.17 | AOLE_RS02945 [AOLE_02845] | -
MNXR495_i: R05221 | H(+) + ADP + adenosylcobinamide phosphate(1-) ⇌ ATP + adenosylcobinamide | intracellular | 2.7.1.156 | cobU [AOLE_10505] | -
MNXR60183_i: R06558 | H(+) + GTP + adenosylcobinamide ⇌ H(+) + GDP(2-) + adenosylcobinamide phosphate(1-) | intracellular | 2.7.1.156 | cobU [AOLE_10505] | -